One subsystem of 1307443.5 (emmamglass/PATHGENN), a genome-scale metabolic model of Fusobacterium hwasookii ChDC F206: 55 reactions and 58 genes.
The model file names no subsystems; reactions are grouped by the subsystem or pathway that their identifiers have in BiGG, VMH, KEGG or MetaCyc, so a group may be only a fragment of its pathway.
The model names genes by KEGG entries, such as ate:Athe_1194. These are probably homologs, not this organism's own genes.

- APS + PPi → Sulfate + ATP in the cytosol. Sulfate Adenylyltransferase (EC 2.7.7.4), encoded by ate:Athe_1194 or azm:DM194_02820 or brk:CWS35_01960 or alus:STSP2_00020 or asol:BEN76_08350 or nmv:NITMOv2_0338.
- GDP + trdrd ⇌ dGDP + H2O + trdox in the cytosol. 2'-Deoxyguanosine 5'-diphosphate:oxidized-thioredoxin (EC 1.17.4.1), encoded by fhw:RN87_02825 or fnt:HMPREF0405_00005 or psor:RSJ16_14285.
- ATP + H+ + dGMP ⇌ ADP + dGDP in the cytosol. Dgmp Phosphotransferase (EC 2.7.4.12, 2.7.4.8), encoded by fhw:RN87_02630 or aac:Aaci_0066.
- Phosphoenolpyruvate + H+ + dGDP ⇌ Pyruvate + dGTP in the cytosol. dATP:pyruvate O2-phosphotransferase (EC 2.7.1.40), encoded by fhw:RN87_03280.
- GDP + Phosphoenolpyruvate + H+ ⇌ Pyruvate + GTP in the cytosol. GTP:pyruvate 2-O-phosphotransferase (EC 2.7.1.40), encoded by fhw:RN87_03280.
- Phosphoenolpyruvate + H+ + dADP ⇌ dATP + Pyruvate in the cytosol. dATP:pyruvate 2-O-phosphotransferase (EC 2.7.1.40), encoded by fhw:RN87_03280.
- dGTP + H2O → dGMP + PPi + 2 H+ in the cytosol. 2'-Deoxyguanosine 5'-triphosphate diphosphohydrolase (EC 3.6.1.-, 3.6.1.19), encoded by ntr:B0W44_04475 or cst:CLOST_0588.
- H2O + dGTP ⇌ Deoxyguanosine + H+ + Triphosphate in the cytosol. dGTP triphosphohydrolase (EC 3.1.5.1), encoded by lvs:LOKVESSMR4R_01654 or acta:C1701_22355.
- ADP + trdrd ⇌ dADP + H2O + trdox in the cytosol. 2'-Deoxyadenosine 5'-diphosphate:oxidized-thioredoxin (EC 1.17.4.1), encoded by fhw:RN87_02825 or fnt:HMPREF0405_00005 or psor:RSJ16_14285.
- dAMP + ATP + H+ ⇌ ADP + dADP in the cytosol. Atp:Damp Phosphotransferase (EC 2.7.4.11, 2.7.4.3), encoded by fhw:RN87_10550 or hsd:SD1D_0338.
- dITP + H2O → dIMP + PPi + 2 H+ in the cytosol. 2'-Deoxyinosine-5'-triphosphate pyrophosphohydrolase (EC 3.6.1.-, 3.6.1.19), encoded by ntr:B0W44_04475 or cst:CLOST_0588.
- XTP + H2O → XMP + PPi + 2 H+ in the cytosol. XTP pyrophosphohydrolase (EC 3.6.1.-, 3.6.1.19, 3.6.1.66), encoded by ntr:B0W44_04475 or cst:CLOST_0588.
- H2O + NAD + IMP ⇌ NADH + H+ + XMP in the cytosol. IMP dehydrogenase (EC 1.1.1.205), encoded by fhw:RN87_09465.
- ATP + NH3 + XMP → PPi + AMP + 3 H+ + GMP in the cytosol. Gmp Synthetase (EC 6.3.4.1, 6.3.5.2), encoded by lsz:JCM16776_0247 or fhw:RN87_04575.
- ATP + H+ + GMP ⇌ ADP + GDP in the cytosol. Guanylate Kinase (EC 2.7.4.8), encoded by fhw:RN87_02630 or aac:Aaci_0066.
- H2O + ATP + L-Glutamine + XMP → PPi + AMP + L-Glutamate + 3 H+ + GMP in the cytosol. GMP synthase (EC 6.3.5.2), encoded by lsz:JCM16776_0247 or fhw:RN87_04575.
- GTP + H2O → GMP + PPi + 2 H+ in the cytosol. GTP diphosphohydrolase (diphosphate-forming) (EC 3.6.1.19, 3.6.1.8), encoded by ntr:B0W44_04475 or cst:CLOST_0588.
- ITP + H2O → IMP + PPi + 2 H+ in the cytosol. Inosine 5'-triphosphate pyrophosphohydrolase (EC 3.6.1.-, 3.6.1.19, 3.6.1.8), encoded by ntr:B0W44_04475 or cst:CLOST_0588.
- GTP + L-Aspartate + IMP → Adenylosuccinate + Phosphate + GDP + 2 H+ in the cytosol. ADENYLOSUCCINATE-SYNTHASE-RXN (EC 6.3.4.4), encoded by fhw:RN87_00565.
- Adenylosuccinate ⇌ AMP + Fumarate in the cytosol. 6-N-(1,2-dicarboxyethyl)AMP AMP-lyase (EC 4.3.2.2), encoded by fhw:RN87_09925.
- SAICAR ⇌ Fumarate + AICAR in the cytosol. 6-N-(1,2-Dicarboxyethyl)Amp Amp-Lyase (EC 4.3.2.2), encoded by fhw:RN87_09925.
- 10-Formyltetrahydrofolate + AICAR ⇌ FAICAR + Tetrahydrofolate in the cytosol. 10-Formyltetrahydrofolate:5'-phosphoribosyl-5-amino-4- (EC 2.1.2.3), encoded by fhw:RN87_07810.
- 10-Formyltetrahydrofolate + GAR ⇌ H+ + Tetrahydrofolate + N-Formyl-GAR in the cytosol. Phosphoribosylglycinamide Formyltransferase (EC 2.1.2.2), encoded by fhw:RN87_07815.
- N-Formyl-GAR + H2O + ATP + L-Glutamine → ADP + Phosphate + L-Glutamate + H+ + 5'-Phosphoribosylformylglycinamidine in the cytosol. Phosphoribosylformylglycinamidine Synthase (EC 6.3.5.3), encoded by fhw:RN87_07840.
- 5'-Phosphoribosylformylglycinamidine + ATP ⇌ AIR + ADP + Phosphate + H+ in the cytosol. Phosphoribosylformylglycinamidine Cyclo-Ligase (EC 6.3.3.1), encoded by fhw:RN87_07820.
- FAICAR → H2O + IMP in the cytosol. IMP 1,2-hydrolase (decyclizing) (EC 2.1.2.3, 3.5.4.10), encoded by fhw:RN87_07810.
- HYXN + PRPP → PPi + H+ + IMP in the cytosol. Hypoxanthine Phosphoribosyltransferase (EC 2.4.2.8), encoded by fhw:RN87_10200.
- Guanine + PRPP → PPi + H+ + GMP in the cytosol. Diphosphate 5-Phospho-Alpha-D-Ribosyltransferase (EC 2.4.2.22, 2.4.2.7, 2.4.2.8), encoded by fhw:RN87_10200 or fhw:RN87_04290 or fhw:RN87_01790 or syf:Synpcc7942_2454.
- XAN + PRPP → PPi + H+ + XMP in the cytosol. Xmp:Pyrophosphate Phosphoribosyltransferase (EC 2.4.2.22, 2.4.2.8), encoded by fhw:RN87_10200.
- 5'-Phosphoribosyl-4-carboxy-5-aminoimidazole → 5-phosphoribosyl-5-carboxyaminoimidazole + H+ in the cytosol. 5-carboxyamino-1-(5-phospho-D-ribosyl)imidazole carboxymutase (EC 5.4.99.18), encoded by fhw:RN87_07835.
- ATP → cAMP + PPi + H+ in the cytosol. Adenylate Cyclase, Nucleus (EC 4.6.1.1), encoded by len:LEP3755_10520 or bof:FQV39_14950 or ter:Tery_3412 or sok:D0B54_20820.
- H2O + cAMP → AMP + H+ in the cytosol. Adenosine 3',5'-Phosphate 5'-Nucleotidohydrolase, Nucleus (EC 3.1.4.17, 3.1.4.53), encoded by barb:AOA66_0245.
- GTP → cGMP + PPi + H+ in the cytosol. Guanylate Cyclase, Nucleus (EC 4.6.1.1, 4.6.1.2), encoded by len:LEP3755_10520 or bof:FQV39_14950 or ter:Tery_3412 or sok:D0B54_20820.
- 5-Amino-4-imidazolecarboxyamide + PRPP → AICAR + PPi + H+ in the cytosol. 1-(5'-Phosphoribosyl)-5-Amino-4-Imidazolecarboxamide:Pyrophosphate Phosphoribosyltransferase (EC 2.4.2.7), encoded by fhw:RN87_04290 or fhw:RN87_01790 or syf:Synpcc7942_2454.
- ATP + AMP + H+ ⇌ 2 ADP in the cytosol. Adenylokinase (EC 2.7.4.3), encoded by fhw:RN87_10550 or hsd:SD1D_0338.
- ATP + GTP ⇌ AMP + 2 H+ + Guanosine 5'-triphosphate,3'-diphosphate in the cytosol. Gtp Diphosphokinase (EC 2.7.6.5), encoded by fhw:RN87_04295 or fhw:RN87_06765.
- Guanosine 5'-triphosphate,3'-diphosphate + H2O → Guanosine 3',5'-bis(diphosphate) + Phosphate + H+ in the cytosol. Guanosine-5'-Triphosphate,3'-Diphosphate Pyrophosphatase (EC 3.6.1.11, 3.6.1.40), encoded by tav:G4V39_10830 or fnu:FN0871 or tid:Thein_0147.
- H2O + Guanosine 3',5'-bis(diphosphate) → PPi + GDP in the cytosol. Guanosine-3',5'-bis(diphosphate) 3'-pyrophosphohydrolase (EC 3.1.7.2), encoded by fhw:RN87_04295.
- ADPribose + H2O → AMP + 2 H+ + ribose-5-phosphate in the cytosol. Adp-Ribose Pyrophosphatase (EC 3.6.1.-, 3.6.1.13, 3.6.1.21), encoded by fhw:RN87_07610 or gfe:Gferi_14420 or fhw:RN87_07005.
- H2O + ATP → ADP + Phosphate + H+ in the cytosol. 3.6.4.9-RXN (EC 3.6.1.15, 3.6.1.3, 3.6.1.5), encoded by saf:SULAZ_1426 or ful:C4N20_00715 or mhw:ACT01_02145 or fhw:RN87_10940 or cfm:BJL90_02685 or sale:EPH95_01775.
- ATP + APS ⇌ ADP + 3-phosphoadenylylsulfate + H+ in the cytosol. Adenylylsulfate Kinase (EC 2.7.1.25), encoded by azm:DM194_02820 or brk:CWS35_01960 or alus:STSP2_00020 or nmv:NITMOv2_0338.
- ATP + L-Aspartate + 5'-Phosphoribosyl-4-carboxy-5-aminoimidazole → ADP + Phosphate + 2 H+ + SAICAR in the cytosol. Phosphoribosylaminoimidazole-Succinocarboxamide Synthetase (EC 6.3.2.6), encoded by fhw:RN87_07830.
- deoxyribose-1-phosphate + Guanine → Deoxyguanosine + Phosphate in the cytosol. Deoxyguanosine:orthophosphate ribosyltransferase (EC 2.4.2.1, 2.4.2.4), encoded by fhw:RN87_05250 or apv:Apar_0977.
- Adenosine + Phosphate ⇌ Adenine + Ribose 1-phosphate in the cytosol. Purine Nucleoside Phosphorylase (EC 2.4.2.1), encoded by fhw:RN87_05250 or apv:Apar_0977.
- Adenine + PRPP → PPi + AMP + H+ in the cytosol. ADENPRIBOSYLTRAN-RXN (EC 2.4.2.7, 2.4.2.8), encoded by fhw:RN87_10200 or fhw:RN87_04290 or fhw:RN87_01790 or syf:Synpcc7942_2454.
- Adenine + deoxyribose-1-phosphate → Deoxyadenosine + Phosphate in the cytosol. Deoxyadenosine:orthophosphate ribosyltransferase (EC 2.4.2.1), encoded by fhw:RN87_05250 or apv:Apar_0977.
- HYXN + Ribose 1-phosphate → Inosine + Phosphate in the cytosol. Inosine:Phosphate Alpha-D-Ribosyltransferase (EC 2.4.2.1, 2.4.2.15), encoded by fhw:RN87_05250 or apv:Apar_0977.
- XAN + Ribose 1-phosphate → Xanthosine + Phosphate in the cytosol. Xanthosine:Orthophosphate Ribosyltransferase (EC 2.4.2.-, 2.4.2.1), encoded by fhw:RN87_05250 or apv:Apar_0977.
- Guanine + Ribose 1-phosphate → Guanosine + Phosphate in the cytosol. Purine Nucleoside Phosphorylase (EC 2.4.2.1, 2.4.2.15), encoded by fhw:RN87_05250 or apv:Apar_0977.
- HYXN + deoxyribose-1-phosphate → Deoxyinosine + Phosphate in the cytosol. Deoxyinosine:orthophosphate ribosyltransferase (EC 2.4.2.1, 2.4.2.4), encoded by fhw:RN87_05250 or apv:Apar_0977.
- ATP + APS → AppppA + Sulfate + H+ in the cytosol. APS:ATP adenylyltransferase (EC 2.7.7.53), encoded by pfi:PFC_04760.
- H2O + AppppA ⇌ 2 ADP in the cytosol. Bis(5'-Nucleosyl)-Tetraphosphatase (Symmetrical) (EC 3.6.1.41), encoded by bbay:A4V04_08670.
- ATP + ADP → Phosphate + H+ + AppppA in the cytosol. ADP:ATP adenylyltransferase (EC 2.7.7.53), encoded by pfi:PFC_04760.
- H2O + L-Glutamine + PRPP → PPi + L-Glutamate + H+ + 5-Phosphoribosylamine in the cytosol. Glutamine Ribosylpyrophosphate 5-Phosphate Amidotransferase (EC 2.4.2.14), encoded by fhw:RN87_07825.
- 5-Phosphoribosylamine + ATP + Glycine → GAR + ADP + Phosphate + H+ in the cytosol. Phosphoribosylglycinamide Synthetase (EC 6.3.4.13), encoded by fhw:RN87_07800.

Genes: ate:Athe_1194, azm:DM194_02820, brk:CWS35_01960, alus:STSP2_00020, asol:BEN76_08350, nmv:NITMOv2_0338, fhw:RN87_02825, fnt:HMPREF0405_00005, psor:RSJ16_14285, ntr:B0W44_04475, cst:CLOST_0588, fhw:RN87_10200, fhw:RN87_04290, fhw:RN87_01790, syf:Synpcc7942_2454, fhw:RN87_02630, aac:Aaci_0066, fhw:RN87_07835, len:LEP3755_10520, bof:FQV39_14950, ter:Tery_3412, sok:D0B54_20820, fhw:RN87_07820, fhw:RN87_10550, hsd:SD1D_0338, tav:G4V39_10830, fnu:FN0871, tid:Thein_0147, fhw:RN87_04295, fhw:RN87_06765, fhw:RN87_07610, gfe:Gferi_14420, fhw:RN87_07005, saf:SULAZ_1426, ful:C4N20_00715, mhw:ACT01_02145, fhw:RN87_10940, cfm:BJL90_02685, sale:EPH95_01775, fhw:RN87_07800, fhw:RN87_09465, fhw:RN87_00565, fhw:RN87_07840, lsz:JCM16776_0247, fhw:RN87_04575, fhw:RN87_09925, fhw:RN87_07830, fhw:RN87_05250, apv:Apar_0977, pfi:PFC_04760, fhw:RN87_07825, lvs:LOKVESSMR4R_01654, acta:C1701_22355, fhw:RN87_07810, barb:AOA66_0245, fhw:RN87_07815, fhw:RN87_03280, bbay:A4V04_08670

Subsystem: Purine metabolism